A KEGG organism pathway
Organism: Calonectris borealis (Cory's shearwater) (Eukaryotes > Animals > Birds > other Neoaves)
Derived from the reference map by orthology, which does not show that the pathway is active here.

[Interactions and regulation (reference wiring, genes placed by orthology)]
- IL6 activates the complex of IL6ST/142075061 [IL6ST] + IL6R.
- 142075506 [IFNA] activates the complex of IFNAR2 + IFNAR1.
- 142090782 [CCL1] activates 142079263 [CCR8]/142079293 [CCR8] and ACKR4.
- 142075837 [CCL19] activates ACKR4 and CCR7.
- 142075063 [CCL21]/142075400 [CCL21] activates ACKR4 and CCR7.
- 142090719 [CCL4]/142090791 [CCL4] activates 142079291 [CCR5]/142079292 [CCR5].
- 142082324 [IL8]/142082369 [IL8]/142082536 [IL8] activates 142083491 [CXCR2].
- IL4 activates the complex of IL4R + IL2RG.
- IL7 activates the complex of IL7R + IL2RG.
- 142074304 [IL11]/142076688 [IL11] activates the complex of IL11RA/142075021 [IL11RA] + IL6ST/142075061 [IL6ST].
- IL12A/IL12B activates the complex of IL12RB2 + IL12RB1.
- IL23A activates IL12RB1.
- 142074659 [IFNB] group (142074659 [IFNB], 142074692 [IFNB], 142074712 [IFNB], 142074713 [IFNB], 142074715 [IFNB], 142074742 [IFNB], 142074762 [IFNB], 142074763 [IFNB], 142074764 [IFNB], 142074765 [IFNB], 142074774 [IFNB], 142074775 [IFNB], 142074793 [IFNB], 142074803 [IFNB], 142074804 [IFNB], 142074812 [IFNB], 142074815 [IFNB], 142074898 [IFNB], 142074909 [IFNB], 142074931 [IFNB], 142074932 [IFNB], 142074933 [IFNB], 142074935 [IFNB], 142074936 [IFNB], 142075121 [IFNB], 142075161 [IFNB], 142075229 [IFNB], 142075334 [IFNB], 142075339 [IFNB], 142075374 [IFNB], 142075375 [IFNB], 142075451 [IFNB], 142075473 [IFNB], 142075474 [IFNB], 142075495 [IFNB], 142075496 [IFNB], 142075559 [IFNB], 142075560 [IFNB], 142075565 [IFNB], 142075588 [IFNB], 142075605 [IFNB], 142075606 [IFNB], 142075701 [IFNB], 142075719 [IFNB], 142075720 [IFNB], 142076093 [IFNB]) activates the complex of IFNAR2 + IFNAR1.
- IFNG activates the complex of IFNGR2 + IFNGR1.
- 142073863 [TNFSF14] activates TNFRSF14 and TNFRSF6B.
- FASLG activates TNFRSF6B and FAS.
- TGFB1 is linked to the complex of TGFBR1 + TGFBR2/142083840 [TGFBR2] (relation type not given).
- TGFB2 is linked to the complex of TGFBR1 + TGFBR2/142083840 [TGFBR2] (relation type not given).
- TGFB3 is linked to the complex of TGFBR1 + TGFBR2/142083840 [TGFBR2] and the complex of ACVRL1 + TGFBR2/142083840 [TGFBR2] (relation type not given).
- GDF15 is linked to TGFBR2/142083840 [TGFBR2] (relation type not given).
- BMP2/142084242 [BMP2]/142093862 [BMP2] activates the complex of BMPR1A + ACVR2A, the complex of BMPR1A + ACVR2B, the complex of BMPR1A + BMPR2, the complex of ACVR2A + BMPR1B, the complex of BMPR1B + ACVR2B and the complex of BMPR2 + BMPR1B.
- BMP4 activates the complex of BMPR1A + ACVR2A, the complex of BMPR1A + ACVR2B, the complex of BMPR1A + BMPR2, the complex of ACVR2A + BMPR1B, the complex of BMPR1B + ACVR2B and the complex of BMPR2 + BMPR1B.
- GDF5 activates the complex of BMPR1A + ACVR2A, the complex of BMPR1A + ACVR2B, the complex of BMPR1A + BMPR2, the complex of ACVR2A + BMPR1B, the complex of BMPR1B + ACVR2B and the complex of BMPR2 + BMPR1B.
- GDF6 activates the complex of BMPR1A + ACVR2A, the complex of BMPR1A + ACVR2B, the complex of BMPR1A + BMPR2, the complex of ACVR2A + BMPR1B, the complex of BMPR1B + ACVR2B and the complex of BMPR2 + BMPR1B.
- 142086999 [CCL17]/142087216 [CCL17] activates CCR4.
- 142090718 [CCL5] activates CCR4 and 142079291 [CCR5]/142079292 [CCR5].
- IL15 activates the complex of 142078939 [IL15RA] + IL2RG + IL2RB.
- IL21 activates the complex of IL21R + IL2RG.
- EBI3 activates IL6ST/142075061 [IL6ST].
- 142093659 [IL1B] activates the complex of IL1RAP + 142075044 [IL1R1] and IL1R2.
- 142093628 [IL1RN] activates IL1R2.
- 142093628 [IL1RN] inhibits the complex of IL1RAP + 142075044 [IL1R1].
- 142093627 [IL36RN] activates the complex of IL1RAP + 142075639 [IL1RL2].
- TNFSF15 activates TNFRSF6B and TNFRSF25.
- TNFSF10 activates TNFRSF10B.
- GDF2 is linked to the complex of ACVRL1 + ACVR2A and the complex of ACVRL1 + BMPR2 (relation type not given).
- BMP10 is linked to the complex of ACVRL1 + ACVR2A and the complex of ACVRL1 + BMPR2 (relation type not given).
- INHA is linked to ACVR2A and ACVR2B (relation type not given).
- BMP3 is linked to ACVR2B (relation type not given).
- GDF7 activates the complex of BMPR1A + ACVR2A, the complex of BMPR1A + ACVR2B, the complex of BMPR1A + BMPR2, the complex of ACVR2A + BMPR1B, the complex of BMPR1B + ACVR2B and the complex of BMPR2 + BMPR1B.
- BMP15 activates the complex of BMPR2 + BMPR1B.
- 142082528 [CXCL13]/142082529 [CXCL13] activates CXCR5.
- CXCL12 activates CXCR4 and ACKR3.
- CLCF1 activates the complex of CNTFR + LIFR/142074893 [LIFR] + IL6ST/142075061 [IL6ST].
- CNTF activates the complex of CNTFR + LIFR/142074893 [LIFR] + IL6ST/142075061 [IL6ST].
- LIF activates the complex of LIFR/142074893 [LIFR] + IL6ST/142075061 [IL6ST].
- IL18 activates the complex of IL18RAP + IL18R1.
- EDA activates EDAR.
- EDA activates EDA2R.
- NGF activates NGFR.
- GDF10 is linked to the complex of ACVR1B + ACVR2A (relation type not given).
- GDF11 is linked to the complex of TGFBR1 + ACVR2A, the complex of TGFBR1 + ACVR2B, the complex of ACVR1B + ACVR2A and the complex of ACVR1B + ACVR2B (relation type not given).
- IL4 activates IL4R, the complex of IL13RA1 + IL4R and the complex of IL4R + IL13RA2.
- IL17A activates the complex of IL17RA + IL17RC.
- TNFSF11 activates TNFRSF11B and TNFRSF11A.
- TNFSF8 activates TNFRSF8.
- INHBA is linked to the complex of ACVR1B + ACVR2A and the complex of ACVR1B + ACVR2B (relation type not given).
- INHBB is linked to the complex of ACVR1B + ACVR2A, the complex of ACVR1B + ACVR2B, the complex of ACVR1C + ACVR2A and the complex of ACVR1C + ACVR2B (relation type not given).
- GDF1 is linked to the complex of ACVR1B + ACVR2A, the complex of ACVR1B + ACVR2B, the complex of ACVR1C + ACVR2A and the complex of ACVR1C + ACVR2B (relation type not given).
- NODAL is linked to the complex of ACVR1B + ACVR2A, the complex of ACVR1B + ACVR2B, the complex of ACVR1C + ACVR2A and the complex of ACVR1C + ACVR2B (relation type not given).
- MSTN activates the complex of TGFBR1 + ACVR2B and the complex of ACVR1B + ACVR2B.
- BMP5 activates the complex of ACVR2A + ACVR1, the complex of ACVR1 + ACVR2B, the complex of BMPR2 + ACVR1, the complex of BMPR1A + ACVR2A, the complex of BMPR1A + ACVR2B, the complex of BMPR1A + BMPR2, the complex of BMPR1B + ACVR2A, the complex of BMPR1B + ACVR2B and the complex of BMPR2 + BMPR1B.
- BMP6 activates the complex of ACVR2A + ACVR1, the complex of ACVR1 + ACVR2B, the complex of BMPR2 + ACVR1, the complex of BMPR1A + ACVR2A, the complex of BMPR1A + ACVR2B, the complex of BMPR1A + BMPR2, the complex of BMPR1B + ACVR2A, the complex of BMPR1B + ACVR2B and the complex of BMPR2 + BMPR1B.
- BMP7 activates the complex of ACVR2A + ACVR1, the complex of ACVR1 + ACVR2B, the complex of BMPR2 + ACVR1, the complex of BMPR1A + ACVR2A, the complex of BMPR1A + ACVR2B, the complex of BMPR1A + BMPR2, the complex of BMPR1B + ACVR2A, the complex of BMPR1B + ACVR2B and the complex of BMPR2 + BMPR1B.
- 142092823 [BMP8] activates the complex of ACVR2A + ACVR1, the complex of ACVR1 + ACVR2B, the complex of BMPR2 + ACVR1, the complex of BMPR1A + ACVR2A, the complex of BMPR1A + ACVR2B, the complex of BMPR1A + BMPR2, the complex of BMPR1B + ACVR2A, the complex of BMPR1B + ACVR2B and the complex of BMPR2 + BMPR1B.
- 142091869 [XCL] activates XCR1.
- IL10 activates the complex of IL10RB + IL10RA.
- 142081301 [IL17F] activates the complex of IL17RA + IL17RC.
- IL17C activates IL17RE.
- CD40LG activates CD40.
- GDF9 is linked to the complex of ACVR1B + BMPR2 (relation type not given).
- CCL20 activates CCR6.
- 142086998 [CX3CL1] activates CX3CR1.
- EPO activates EPOR.
- 142091838 [GH] activates GHR/142075010 [GHR].
- PRL/142083495 [PRL] activates PRLR/142074656 [PRLR].
- THPO activates MPL.
- 142093218 [IL20] activates the complex of IL20RA + IL20RB and the complex of IL22RA1 + IL20RB.
- IL22 activates the complex of IL10RB + IL22RA1.
- IL26 activates the complex of IL20RA + IL10RB.
- IL16 activates CD4.
- TNFSF13B activates TNFRSF17, TNFRSF13B and TNFRSF13C.
- AMH is linked to the complex of ACVR1 + AMHR2 and the complex of BMPR1A + AMHR2 (relation type not given).
- CSF3 activates CSF3R.
- LEP activates LEPR.
- 142083948 [IFNL2_3] activates the complex of IL10RB + IFNLR1.
- IL34 activates CSF1R.
- CSF1 activates CSF1R.

[Genes]
- IL6R (142073543): interleukin-6 receptor subunit alpha isoform X1 [K05055]
- ACVRL1 (142073594): activin receptor type-1-like [K13594; EC 2.7.11.30]
- 142073595: inhibin beta C chain [K22688]
- AMHR2 (142073622): anti-Muellerian hormone type-2 receptor [K04672; EC 2.7.11.30]
- 142073640: inhibin beta E chain [K22689]
- GDF11 (142073688): growth/differentiation factor 11 [K22679]
- ACVR1B (142073767): activin receptor type-1B [K13567; EC 2.7.11.30]
- IL23A (142073782): interleukin-23 subunit alpha [K05426]
- EPOR (142073860): erythropoietin receptor [K05079]
- 142073863: tumor necrosis factor ligand superfamily member 14-like [K05477]
- 142073903: granulocyte-macrophage colony-stimulating factor receptor subunit alpha-like isoform X1 [K05066]
- 142073934: granulocyte-macrophage colony-stimulating factor receptor subunit alpha-like isoform X1 [K05066]
- TGFB1 (142074018): transforming growth factor beta-1 proprotein [K13375]
- 142074304: interleukin 11 [K05417]
- EPO (142074437): erythropoietin [K05437]
- 142074656: prolactin receptor [K05081]
- 142074659: interferon beta [K05415]
- 142074692: interferon beta [K05415]
- 142074712: interferon beta [K05415]
- 142074713: interferon beta [K05415]
- 142074715: interferon beta [K05415]
- 142074742: interferon beta [K05415]
- 142074762: interferon beta [K05415]
- 142074763: interferon beta [K05415]
- 142074764: interferon beta [K05415]
- 142074765: interferon beta [K05415]
- 142074774: interferon beta [K05415]
- 142074775: interferon beta [K05415]
- 142074793: interferon beta [K05415]
- 142074803: interferon beta [K05415]
- 142074804: interferon beta [K05415]
- 142074812: interferon beta [K05415]
- 142074815: interferon beta [K05415]
- 142074893: LOW QUALITY PROTEIN: leukemia inhibitory factor receptor-like [K05058]
- 142074898: interferon beta [K05415]
- CRLF2 (142074908): cytokine receptor-like factor 2 [K05078]
- 142074909: interferon beta [K05415]
- 142074931: interferon beta [K05415]
- 142074932: interferon beta [K05415]
- 142074933: interferon beta [K05415]
- 142074935: interferon beta [K05415]
- 142074936: interferon beta [K05415]
- 142075010: growth hormone receptor [K05080]
- 142075021: interleukin 11 receptor alpha [K05056]
- IL1R2 (142075033): interleukin-1 receptor type 2 [K04387]
- 142075044: interleukin-1 receptor type 1-like [K04386]
- IL18R1 (142075054): interleukin-18 receptor 1 [K05173]
- IL18RAP (142075059): interleukin-18 receptor accessory protein [K05174]
- 142075061: interleukin-6 receptor subunit beta-like [K05060]
- 142075063: C-C motif chemokine 21 [K16062]
- 142075121: interferon beta [K05415]
- 142075161: interferon beta [K05415]
- 142075229: interferon beta [K05415]
- LIFR (142075273): leukemia inhibitory factor receptor [K05058]
- 142075334: interferon beta [K05415]
- 142075339: interferon beta [K05415]
- IL11RA (142075355): interleukin-11 receptor subunit alpha [K05056]
- 142075374: interferon beta [K05415]
- 142075375: interferon beta [K05415]
- 142075400: C-C motif chemokine 21 [K16062]
- 142075448: oncostatin M receptor [K05057]
- 142075451: interferon beta [K05415]
- 142075473: interferon beta [K05415]
- 142075474: interferon beta [K05415]
- 142075495: interferon beta [K05415]
- 142075496: interferon beta [K05415]
- 142075506: interferon alpha [K05414]
- IL6ST (142075516): interleukin-6 receptor subunit beta isoform X1 [K05060]
- 142075559: interferon beta [K05415]
- 142075560: interferon beta [K05415]
- 142075565: interferon beta [K05415]
- 142075588: interferon beta [K05415]
- 142075605: interferon beta [K05415]
- 142075606: interferon beta [K05415]
- 142075639: interleukin 1 receptor-like 2 [K05172]
- IL33R (142075676): interleukin-1 receptor-like 1 isoform X1 [K05171]
- 142075701: interferon beta [K05415]
- GHR (142075714): growth hormone receptor [K05080]
- TNFSF13B (142075718): tumor necrosis factor ligand superfamily member 13B [K05476]
- 142075719: interferon beta [K05415]
- 142075720: interferon beta [K05415]
- 142075837: C-C motif chemokine 19 [K05512]
- CNTFR (142075909): ciliary neurotrophic factor receptor subunit alpha isoform X1 [K05059]
- IL7R (142075922): interleukin-7 receptor subunit alpha isoform X1 [K05072]
- IL31RA (142076032): interleukin-31 receptor subunit alpha isoform X1 [K22630]
- PRLR (142076075): prolactin receptor [K05081]
- 142076093: interferon beta [K05415]
- EDAR (142076204): tumor necrosis factor receptor superfamily member EDAR isoform X1 [K05162]
- 142076688: interleukin 11 [K05417]
- TNFSF11 (142077757): tumor necrosis factor ligand superfamily member 11 [K05473]
- TNFRSF19 (142077788): tumor necrosis factor receptor superfamily member 19 [K05155]
- IL17D (142077802): interleukin-17D [K05492]
- RELT (142077957): tumor necrosis factor receptor superfamily member 19L isoform X1 [K05156]
- PRL (142078258): prolactin [K05439]
- XCR1 (142078286): chemokine XC receptor 1 [K04193]
- IL7 (142078691): interleukin-7 [K05431]
- 142078939: uncharacterized protein LOC142078939 isoform X1 [K05074]
- TNFRSF11A (142079040): tumor necrosis factor receptor superfamily member 11A [K05147]
- BMP6 (142079094): bone morphogenetic protein 6 [K16620]
- TGFBR1 (142079167): TGF-beta receptor type-1 [K04674; EC 2.7.11.30]
- IL15RA (142079194): interleukin-15 receptor subunit alpha [K05068]
- INHBA (142079201): inhibin beta A chain [K04667]
- CCR4 (142079261): C-C chemokine receptor type 4 [K04179]
- CX3CR1 (142079262): CX3C chemokine receptor 1 [K04192]
- 142079263: C-C chemokine receptor type 8-like [K04183]
- CCR9 (142079288): C-C chemokine receptor type 9 [K04184]
- CXCR6 (142079290): C-X-C chemokine receptor type 6 [K04191]
- 142079291: C-C chemokine receptor type 5-like [K04180]
- 142079292: C-C chemokine receptor type 5-like [K04180]
- 142079293: C-C chemokine receptor type 8-like [K04183]
- ACKR4 (142079302): atypical chemokine receptor 4 [K04186]
- TGFBR2 (142079340): TGF-beta receptor type-2 [K04388; EC 2.7.11.30]
- IL6 (142079418): LOW QUALITY PROTEIN: interleukin-6 [K05405]
- ACVR2B (142079647): activin receptor type-2B [K13596; EC 2.7.11.30]
- TNFRSF11B (142079819): tumor necrosis factor receptor superfamily member 11B [K05148]
- GDF6 (142079838): growth/differentiation factor 6 [K20012]
- TNFRSF21 (142080084): tumor necrosis factor receptor superfamily member 21 [K05157]
- BMP5 (142080205): bone morphogenetic protein 5 [K04663]
- IL20RA (142080486): interleukin-20 receptor subunit alpha isoform X1 [K05136]
- IFNGR1 (142080487): interferon gamma receptor 1 [K05132]
- LEP (142080871): leptin [K05424]
- TGFB2 (142080896): transforming growth factor beta-2 proprotein [K13376]
- BMP2 (142081138): bone morphogenetic protein 2 [K21283]
- CCR6 (142081223): LOW QUALITY PROTEIN: C-C chemokine receptor type 6 [K04181]
- 142081301: interleukin 17F [K05494]
- IL17A (142081302): interleukin-17A [K05489]
- GDF7 (142081309): growth/differentiation factor 7 [K20013]
- RELL1 (142081780): RELT-like protein 1 isoform X1 [K26541]
- IL15 (142082184): interleukin-15 [K05433]
- IL21 (142082236): interleukin-21 [K05434]
- 142082324: interleukin 8 [K10030]
- BMPR1B (142082326): bone morphogenetic protein receptor type-1B [K13578; EC 2.7.11.30]
- BMP3 (142082339): bone morphogenetic protein 3 [K05496]
- 142082369: interleukin 8 [K10030]
- 142082528: C-X-C motif chemokine 13 [K10032]
- 142082529: C-X-C motif chemokine 13 [K10032]
- 142082536: interleukin 8 [K10030]
- TGFB3 (142082849): transforming growth factor beta-3 proprotein [K13377]
- BMP4 (142083217): bone morphogenetic protein 4 [K04662]
- ACVR1 (142083337): activin receptor type-1 isoform X1 [K04675; EC 2.7.11.30]
- ACVR1C (142083339): activin receptor type-1C isoform X1 [K13568; EC 2.7.11.30]
- ACVR2A (142083368): activin receptor type-2A isoform X1 [K04670; EC 2.7.11.30]
- CXCR4 (142083388): C-X-C chemokine receptor type 4 [K04189]
- INHBB (142083462): inhibin beta B chain [K22687]
- 142083491: C-X-C chemokine receptor type 2-like [K05050]
- 142083495: prolactin [K05439]
- INHA (142083534): inhibin alpha chain [K05500]
- BMPR2 (142083681): bone morphogenetic protein receptor type-2 isoform X1 [K04671; EC 2.7.11.30]
- ACKR3 (142083801): atypical chemokine receptor 3 [K04304]
- TNFRSF13C (142083812): tumor necrosis factor receptor superfamily member 13C isoform X1 [K05151]
- IFNG (142083826): interferon gamma [K04687]
- 142083840: TGF-beta receptor type-2-like [K04388; EC 2.7.11.30]
- IL26 (142083910): interleukin-26 [K05446]
- MSTN (142083940): growth/differentiation factor 8 [K05497]
- 142083948: interferon lambda 2/3 [K22669]
- IL22 (142084014): interleukin-22 [K05445]
- BMPR1A (142084137): bone morphogenetic protein receptor type-1A [K04673; EC 2.7.11.30]
- 142084242: bone morphogenetic protein 2 [K21283]
- CXCL12 (142084244): stromal cell-derived factor 1 isoform X1 [K10031]
- FAS (142084250): tumor necrosis factor receptor superfamily member 6 isoform X1 [K04390]
- GDF2 (142084598): growth/differentiation factor 2 [K05503]
- GDF10 (142084599): growth/differentiation factor 10 [K22674]
- IL12RB2 (142084693): interleukin-12 receptor subunit beta-2 [K05064]
- LEPR (142084704): leptin receptor [K05062]
- IL2RB (142084833): interleukin-2 receptor subunit beta [K05069]
- MPL (142084876): LOW QUALITY PROTEIN: thrombopoietin receptor [K05082]
- 142084887: LOW QUALITY PROTEIN: cytokine receptor common subunit beta-like [K04738]
- 142084891: cytokine receptor common subunit beta-like isoform X1 [K04738]
- TNFSF4 (142085097): tumor necrosis factor ligand superfamily member 4 [K05469]
- FASLG (142085098): tumor necrosis factor ligand superfamily member 6 [K04389]
- IL1RAP (142085336): interleukin-1 receptor accessory protein isoform X1 [K04723]
- THPO (142085400): thrombopoietin [K06854]
- TNFSF10 (142085441): tumor necrosis factor ligand superfamily member 10 [K04721]
- CCL20 (142085573): C-C motif chemokine 20 [K14625]
- IL12A (142085642): interleukin-12 subunit alpha [K05406]
- IL17RE (142086024): interleukin-17 receptor E [K05168]
- IL5RA (142086083): interleukin-5 receptor subunit alpha isoform X1 [K05067]
- IL17RC (142086160): interleukin-17 receptor C [K05166]
- IL17RA (142086407): interleukin-17 receptor A isoform X1 [K05164]
- IL16 (142086665): pro-interleukin-16 isoform X1 [K22628]
- 142086998: C-X3-C motif chemokine 1 [K05508]
- 142086999: C-C motif chemokine 17 [K21083]
- IL34 (142087127): interleukin-34 [K22633]
- 142087216: C-C motif chemokine 17 [K21083]
- IL17C (142087287): interleukin-17C [K05491]
- BMP15 (142087534): bone morphogenetic protein 15 [K05498]
- EDA (142087563): ectodysplasin-A [K05480]
- CD40LG (142087621): CD40 ligand [K03161]
- IL13RA1 (142087648): interleukin-13 receptor subunit alpha-1 [K05076]
- IL13RA2 (142087661): interleukin-13 receptor subunit alpha-2 [K05077]
- IL2RG (142087667): cytokine receptor common subunit gamma [K05070]
- EDA2R (142087904): tumor necrosis factor receptor superfamily member 27 [K05163]
- CLCF1 (142088010): cardiotrophin-like cytokine factor 1 isoform X1 [K05421]
- CNTF (142088423): ciliary neurotrophic factor [K05420]
- IL17B (142088501): interleukin-17B [K05490]
- CXCL14 (142088528): C-X-C motif chemokine 14 [K10033]
- RELL2 (142088583): RELT-like protein 2 isoform X1 [K26541]
- IL12B (142088648): interleukin-12 subunit beta [K05425]
- GDF9 (142088796): growth/differentiation factor 9 [K22673]
- CSF1R (142088895): macrophage colony-stimulating factor 1 receptor [K05090; EC 2.7.10.1]
- CD4 (142088898): T-cell surface glycoprotein CD4 [K06454]
- IL4 (142088977): interleukin-4 [K05430]
- TNFRSF13B (142089004): tumor necrosis factor receptor superfamily member 13B [K05150]
- TNFRSF17 (142089077): tumor necrosis factor receptor superfamily member 17 [K05153]
- IL4R (142089317): interleukin-4 receptor subunit alpha isoform X1 [K05071]
- IL21R (142089319): interleukin-21 receptor [K05075]
- 142089320: interleukin-9 receptor-like isoform X1 [K05073]
- IL20RB (142089450): LOW QUALITY PROTEIN: interleukin-20 receptor subunit beta [K05137]
- GDF5 (142089488): growth/differentiation factor 5 [K04664]
- TNFRSF1A (142089610): tumor necrosis factor receptor superfamily member 1A [K03158]
- BMP7 (142089734): bone morphogenetic protein 7 [K16621]
- TNFRSF6B (142089819): tumor necrosis factor receptor superfamily member 6B [K05143]
- CD40 (142089896): tumor necrosis factor receptor superfamily member 5 [K03160]
- LIF (142090376): leukemia inhibitory factor [K05419]
- 142090718: C-C motif chemokine 5 [K12499]
- 142090719: C-C motif chemokine 4 [K12964]
- 142090782: C-C motif chemokine 1 [K05514]
- 142090791: C-C motif chemokine 4 [K12964]
- TNFSF8 (142091339): tumor necrosis factor ligand superfamily member 8 [K05471]
- TNFSF15 (142091543): tumor necrosis factor ligand superfamily member 15 [K05478]
- 142091838: growth hormone [K05438]
- 142091869: C motif chemokine [K05507]
- IFNGR2 (142091934): interferon gamma receptor 2 isoform X1 [K05133]
- CCR7 (142091985): C-C chemokine receptor type 7 isoform X1 [K04182]
- IFNAR1 (142092009): interferon alpha/beta receptor 1 [K05130]
- IFNAR2 (142092015): interferon alpha/beta receptor 2 isoform X1 [K05131]
- IL10RB (142092100): interleukin-10 receptor subunit beta isoform X1 [K05135]
- NGFR (142092126): tumor necrosis factor receptor superfamily member 16 [K02583]
- CSF3 (142092146): granulocyte colony-stimulating factor [K05423]
- CCR10 (142092157): C-C chemokine receptor type 10 [K04185]
- TNFRSF9 (142092297): tumor necrosis factor receptor superfamily member 9 isoform X1 [K05146]
- TNFRSF25 (142092311): tumor necrosis factor receptor superfamily member 25 isoform X1 [K05160]
- TNFRSF14 (142092340): tumor necrosis factor receptor superfamily member 14 isoform X1 [K05152]
- 142092393: uncharacterized protein LOC142092393 [K05154]
- TNFRSF8 (142092456): tumor necrosis factor receptor superfamily member 8 [K05145]
- 142092459: tumor necrosis factor receptor superfamily member 1B-like [K05141]
- CXCR5 (142092586): C-X-C chemokine receptor type 5 [K04190]
- IL10RA (142092630): interleukin-10 receptor subunit alpha [K05134]
- IL18 (142092644): interleukin-18 [K05482]
- 142092823: bone morphogenetic protein 8 [K16622]
- IFNLR1 (142092960): interferon lambda receptor 1 [K05140]
- IL22RA1 (142092987): interleukin-22 receptor subunit alpha-1 [K05138]
- CSF3R (142093036): granulocyte colony-stimulating factor receptor isoform X1 [K05061]
- CSF1 (142093135): macrophage colony-stimulating factor 1 isoform X1 [K05453]
- IL10 (142093216): interleukin-10 [K05443]
- 142093218: interleukin 20 [K22667]
- NGF (142093315): beta-nerve growth factor [K02582]
- TNFRSF10B (142093484): tumor necrosis factor receptor superfamily member 10B isoform X1 [K04722]
- BMP10 (142093504): bone morphogenetic protein 10 [K22670]
- NODAL (142093507): nodal homolog [K04666]
- 142093627: interleukin 36 receptor antagonist protein [K05483]
- 142093628: interleukin 1 receptor antagonist [K05481]
- 142093659: interleukin 1 beta [K04519]
- EBI3 (142093733): interleukin-27 subunit beta [K24476]
- GDF15 (142093767): growth/differentiation factor 15 isoform X1 [K05504]
- 142093862: bone morphogenetic protein 2 [K21283]
- AMH (142093895): muellerian-inhibiting factor [K04665]
- GDF1 (142093953): embryonic growth/differentiation factor 1 [K05495]
- IL12RB1 (142093967): interleukin-12 receptor subunit beta-1 [K05063]

Name of this pathway: Cytokine-cytokine receptor interaction - Calonectris borealis (Cory's shearwater)
KEGG pathway cbor04060
Class: Environmental Information Processing > Signaling molecules and interaction

Cytokines are soluble extracellular proteins or glycoproteins that are crucial intercellular regulators and mobilizers of cells engaged in innate as well as adaptive inflammatory host defenses, cell growth, differentiation, cell death, angiogenesis, and development and repair processes aimed at the restoration of homeostasis. Cytokines are released by various cells in the body, usually in response to an activating stimulus, and they induce responses through binding to specific receptors on the cell surface of target cells. Cytokines can be grouped by structure into different families and their receptors can likewise be grouped.
